# Fatty acid degradation - Vidua macroura (Pin-tailed whydah)
KEGG pathway vmc00071
Organism: Vidua macroura (Pin-tailed whydah) (Eukaryotes > Animals > Birds > Passeriformes)
Genes are placed on KEGG's reference pathway by orthology. The organism may not use every step.
Only part of this genome's gene assignments is listed here.
Class: Metabolism > Lipid metabolism

beta-Oxidation (module M00087, complete in this genome):
1. Palmitoyl-CoA => trans-Hexadec-2-enoyl-CoA. Palmitoyl-CoA + FAD <=> trans-Hexadec-2-enoyl-CoA + FADH2 (R01279, EC 1.3.3.6, 1.3.8.7, 1.3.8.8). Catalysed by acyl-CoA oxidase: ACOX3 (128806112), ACOX1 (128817011); acyl-CoA dehydrogenase: 128802622, ACADM (128811191); long-chain-acyl-CoA dehydrogenase: ACADL (128809795).
2. trans-Hexadec-2-enoyl-CoA <=> (S)-3-Hydroxyhexadecanoyl-CoA. (S)-3-Hydroxyhexadecanoyl-CoA <=> trans-Hexadec-2-enoyl-CoA + H2O (R04738, EC 4.2.1.17). Catalysed by enoyl-CoA hydratase: ECHS1 (128810737); enoyl-CoA hydratase / 3-hydroxyacyl-CoA dehydrogenase / 3,2-trans-enoyl-CoA isomerase: EHHADH (128812381); enoyl-CoA hydratase / long-chain 3-hydroxyacyl-CoA dehydrogenase: HADHA (128821146).
3. (S)-3-Hydroxyhexadecanoyl-CoA <=> 3-Oxopalmitoyl-CoA. (S)-3-Hydroxyhexadecanoyl-CoA + NAD+ <=> 3-Oxopalmitoyl-CoA + NADH + H+ (R04737, EC 1.1.1.211, 1.1.1.35). Catalysed by 3-hydroxyacyl-CoA dehydrogenase: HADH (128806708); enoyl-CoA hydratase / 3-hydroxyacyl-CoA dehydrogenase / 3,2-trans-enoyl-CoA isomerase: EHHADH; enoyl-CoA hydratase / long-chain 3-hydroxyacyl-CoA dehydrogenase: HADHA.
4. 3-Oxopalmitoyl-CoA <=> Tetradecanoyl-CoA + Acetyl-CoA. Tetradecanoyl-CoA + Acetyl-CoA <=> CoA + 3-Oxopalmitoyl-CoA (R03991, EC 2.3.1.16). Catalysed by acetyl-CoA acyltransferase 2: ACAA2 (128822523); acetyl-CoA acyltransferase: HADHB (128821147); acetyl-CoA acyltransferase 1: ACAA1 (128814423).
5. Tetradecanoyl-CoA => trans-Tetradec-2-enoyl-CoA. Tetradecanoyl-CoA + FAD <=> trans-Tetradec-2-enoyl-CoA + FADH2 (R03990, EC 1.3.3.6, 1.3.8.7, 1.3.8.8). Catalysed by acyl-CoA oxidase: ACOX3, ACOX1; acyl-CoA dehydrogenase: 128802622, ACADM; long-chain-acyl-CoA dehydrogenase: ACADL.
6. trans-Tetradec-2-enoyl-CoA <=> (S)-3-Hydroxytetradecanoyl-CoA. (S)-3-Hydroxytetradecanoyl-CoA <=> trans-Tetradec-2-enoyl-CoA + H2O (R04740, EC 4.2.1.17). Catalysed by enoyl-CoA hydratase: ECHS1; enoyl-CoA hydratase / 3-hydroxyacyl-CoA dehydrogenase / 3,2-trans-enoyl-CoA isomerase: EHHADH; enoyl-CoA hydratase / long-chain 3-hydroxyacyl-CoA dehydrogenase: HADHA.
7. (S)-3-Hydroxytetradecanoyl-CoA <=> 3-Oxotetradecanoyl-CoA. (S)-3-Hydroxytetradecanoyl-CoA + NAD+ <=> 3-Oxotetradecanoyl-CoA + NADH (R04739, EC 1.1.1.211, 1.1.1.35). Catalysed by 3-hydroxyacyl-CoA dehydrogenase: HADH; enoyl-CoA hydratase / 3-hydroxyacyl-CoA dehydrogenase / 3,2-trans-enoyl-CoA isomerase: EHHADH; enoyl-CoA hydratase / long-chain 3-hydroxyacyl-CoA dehydrogenase: HADHA.
8. 3-Oxotetradecanoyl-CoA <=> Lauroyl-CoA + Acetyl-CoA. Lauroyl-CoA + Acetyl-CoA <=> CoA + 3-Oxotetradecanoyl-CoA (R03858, EC 2.3.1.16). Catalysed by acetyl-CoA acyltransferase 2: ACAA2; acetyl-CoA acyltransferase: HADHB; acetyl-CoA acyltransferase 1: ACAA1.
9. Lauroyl-CoA => 2-trans-Dodecenoyl-CoA. Lauroyl-CoA + FAD <=> 2-trans-Dodecenoyl-CoA + FADH2 (R03857, EC 1.3.3.6, 1.3.8.7, 1.3.8.8). Catalysed by acyl-CoA oxidase: ACOX3, ACOX1; acyl-CoA dehydrogenase: 128802622, ACADM; long-chain-acyl-CoA dehydrogenase: ACADL.
10. 2-trans-Dodecenoyl-CoA <=> (S)-3-Hydroxydodecanoyl-CoA. (S)-3-Hydroxydodecanoyl-CoA <=> 2-trans-Dodecenoyl-CoA + H2O (R04170, EC 4.2.1.17). Catalysed by enoyl-CoA hydratase: ECHS1; enoyl-CoA hydratase / 3-hydroxyacyl-CoA dehydrogenase / 3,2-trans-enoyl-CoA isomerase: EHHADH; enoyl-CoA hydratase / long-chain 3-hydroxyacyl-CoA dehydrogenase: HADHA.
11. (S)-3-Hydroxydodecanoyl-CoA <=> 3-Oxododecanoyl-CoA. (S)-3-Hydroxydodecanoyl-CoA + NAD+ <=> 3-Oxododecanoyl-CoA + NADH + H+ (R04741, EC 1.1.1.211, 1.1.1.35). Catalysed by 3-hydroxyacyl-CoA dehydrogenase: HADH; enoyl-CoA hydratase / 3-hydroxyacyl-CoA dehydrogenase / 3,2-trans-enoyl-CoA isomerase: EHHADH; enoyl-CoA hydratase / long-chain 3-hydroxyacyl-CoA dehydrogenase: HADHA.
12. 3-Oxododecanoyl-CoA <=> Decanoyl-CoA + Acetyl-CoA. Decanoyl-CoA + Acetyl-CoA <=> CoA + 3-Oxododecanoyl-CoA (R04742, EC 2.3.1.16). Catalysed by acetyl-CoA acyltransferase 2: ACAA2; acetyl-CoA acyltransferase: HADHB; acetyl-CoA acyltransferase 1: ACAA1.
13. Decanoyl-CoA => trans-Dec-2-enoyl-CoA. Decanoyl-CoA + FAD <=> trans-Dec-2-enoyl-CoA + FADH2 (R04754, EC 1.3.3.6, 1.3.8.7, 1.3.8.8). Catalysed by acyl-CoA oxidase: ACOX3, ACOX1; acyl-CoA dehydrogenase: 128802622, ACADM; long-chain-acyl-CoA dehydrogenase: ACADL.
14. trans-Dec-2-enoyl-CoA <=> (S)-Hydroxydecanoyl-CoA. (S)-Hydroxydecanoyl-CoA <=> trans-Dec-2-enoyl-CoA + H2O (R04744, EC 4.2.1.17). Catalysed by enoyl-CoA hydratase: ECHS1; enoyl-CoA hydratase / 3-hydroxyacyl-CoA dehydrogenase / 3,2-trans-enoyl-CoA isomerase: EHHADH; enoyl-CoA hydratase / long-chain 3-hydroxyacyl-CoA dehydrogenase: HADHA.
15. (S)-Hydroxydecanoyl-CoA <=> 3-Oxodecanoyl-CoA. (S)-Hydroxydecanoyl-CoA + NAD+ <=> 3-Oxodecanoyl-CoA + NADH + H+ (R04743, EC 1.1.1.211, 1.1.1.35). Catalysed by 3-hydroxyacyl-CoA dehydrogenase: HADH; enoyl-CoA hydratase / 3-hydroxyacyl-CoA dehydrogenase / 3,2-trans-enoyl-CoA isomerase: EHHADH; enoyl-CoA hydratase / long-chain 3-hydroxyacyl-CoA dehydrogenase: HADHA.
16. 3-Oxodecanoyl-CoA <=> Octanoyl-CoA + Acetyl-CoA. Octanoyl-CoA + Acetyl-CoA <=> CoA + 3-Oxodecanoyl-CoA (R03778, EC 2.3.1.16). Catalysed by acetyl-CoA acyltransferase 2: ACAA2; acetyl-CoA acyltransferase: HADHB; acetyl-CoA acyltransferase 1: ACAA1.
17. Octanoyl-CoA => trans-Oct-2-enoyl-CoA. Octanoyl-CoA + FAD <=> trans-Oct-2-enoyl-CoA + FADH2 (R03777, EC 1.3.3.6, 1.3.8.7, 1.3.8.8). Catalysed by acyl-CoA oxidase: ACOX3, ACOX1; acyl-CoA dehydrogenase: 128802622, ACADM; long-chain-acyl-CoA dehydrogenase: ACADL.
18. trans-Oct-2-enoyl-CoA <=> (S)-3-Hydroxyoctanoyl-CoA. (S)-3-Hydroxyoctanoyl-CoA <=> trans-Oct-2-enoyl-CoA + H2O (R04746, EC 4.2.1.17). Catalysed by enoyl-CoA hydratase: ECHS1; enoyl-CoA hydratase / 3-hydroxyacyl-CoA dehydrogenase / 3,2-trans-enoyl-CoA isomerase: EHHADH; enoyl-CoA hydratase / long-chain 3-hydroxyacyl-CoA dehydrogenase: HADHA.
19. (S)-3-Hydroxyoctanoyl-CoA <=> 3-Oxooctanoyl-CoA. (S)-3-Hydroxyoctanoyl-CoA + NAD+ <=> 3-Oxooctanoyl-CoA + NADH + H+ (R04745, EC 1.1.1.211, 1.1.1.35). Catalysed by 3-hydroxyacyl-CoA dehydrogenase: HADH; enoyl-CoA hydratase / 3-hydroxyacyl-CoA dehydrogenase / 3,2-trans-enoyl-CoA isomerase: EHHADH; enoyl-CoA hydratase / long-chain 3-hydroxyacyl-CoA dehydrogenase: HADHA.
20. 3-Oxooctanoyl-CoA <=> Hexanoyl-CoA + Acetyl-CoA. Hexanoyl-CoA + Acetyl-CoA <=> CoA + 3-Oxooctanoyl-CoA (R04747, EC 2.3.1.16). Catalysed by acetyl-CoA acyltransferase 2: ACAA2; acetyl-CoA acyltransferase: HADHB; acetyl-CoA acyltransferase 1: ACAA1.
21. Hexanoyl-CoA => trans-Hex-2-enoyl-CoA. Hexanoyl-CoA + FAD <=> trans-Hex-2-enoyl-CoA + FADH2 (R04751, EC 1.3.3.6, 1.3.8.1, 1.3.8.5, 1.3.8.7, 1.3.8.8). Catalysed by acyl-CoA oxidase: ACOX3, ACOX1; butyryl-CoA dehydrogenase: ACADS (128816589); acyl-CoA dehydrogenase: 128802622, ACADM; long-chain-acyl-CoA dehydrogenase: ACADL; short-chain 2-methylacyl-CoA dehydrogenase: ACADSB (128810763).
22. trans-Hex-2-enoyl-CoA <=> (S)-Hydroxyhexanoyl-CoA. (S)-Hydroxyhexanoyl-CoA <=> trans-Hex-2-enoyl-CoA + H2O (R04749, EC 4.2.1.17). Catalysed by enoyl-CoA hydratase: ECHS1; enoyl-CoA hydratase / 3-hydroxyacyl-CoA dehydrogenase / 3,2-trans-enoyl-CoA isomerase: EHHADH; enoyl-CoA hydratase / long-chain 3-hydroxyacyl-CoA dehydrogenase: HADHA.
23. (S)-Hydroxyhexanoyl-CoA <=> 3-Oxohexanoyl-CoA. (S)-Hydroxyhexanoyl-CoA + NAD+ <=> 3-Oxohexanoyl-CoA + NADH + H+ (R04748, EC 1.1.1.211, 1.1.1.35). Catalysed by 3-hydroxyacyl-CoA dehydrogenase: HADH; enoyl-CoA hydratase / 3-hydroxyacyl-CoA dehydrogenase / 3,2-trans-enoyl-CoA isomerase: EHHADH; enoyl-CoA hydratase / long-chain 3-hydroxyacyl-CoA dehydrogenase: HADHA.
24. 3-Oxohexanoyl-CoA <=> Butanoyl-CoA + Acetyl-CoA. Acetyl-CoA + Butanoyl-CoA <=> CoA + 3-Oxohexanoyl-CoA (R01177, EC 2.3.1.16, 2.3.1.9). Catalysed by acetyl-CoA C-acetyltransferase: ACAT2 (128804995), ACAT1 (128822072); acetyl-CoA acyltransferase 2: ACAA2; acetyl-CoA acyltransferase: HADHB; acetyl-CoA acyltransferase 1: ACAA1.
25. Butanoyl-CoA => Crotonoyl-CoA. Butanoyl-CoA + FAD <=> FADH2 + Crotonoyl-CoA (R01175, EC 1.3.3.6, 1.3.8.1, 1.3.8.7). Catalysed by acyl-CoA oxidase: ACOX3, ACOX1; butyryl-CoA dehydrogenase: ACADS; acyl-CoA dehydrogenase: 128802622, ACADM; short-chain 2-methylacyl-CoA dehydrogenase: ACADSB.
26. Crotonoyl-CoA <=> (S)-3-Hydroxybutanoyl-CoA. (S)-3-Hydroxybutanoyl-CoA <=> Crotonoyl-CoA + H2O (R03026, EC 4.2.1.17). Catalysed by enoyl-CoA hydratase: ECHS1; enoyl-CoA hydratase / 3-hydroxyacyl-CoA dehydrogenase / 3,2-trans-enoyl-CoA isomerase: EHHADH; enoyl-CoA hydratase / long-chain 3-hydroxyacyl-CoA dehydrogenase: HADHA.
27. (S)-3-Hydroxybutanoyl-CoA <=> Acetoacetyl-CoA. (S)-3-Hydroxybutanoyl-CoA + NAD+ <=> Acetoacetyl-CoA + NADH + H+ (R01975, EC 1.1.1.35). Catalysed by 3-hydroxyacyl-CoA dehydrogenase: HADH; enoyl-CoA hydratase / 3-hydroxyacyl-CoA dehydrogenase / 3,2-trans-enoyl-CoA isomerase: EHHADH.
28. Acetoacetyl-CoA <=> Acetyl-CoA. 2 Acetyl-CoA <=> CoA + Acetoacetyl-CoA (R00238, EC 2.3.1.16, 2.3.1.9). Catalysed by acetyl-CoA C-acetyltransferase: ACAT2, ACAT1; acetyl-CoA acyltransferase 2: ACAA2; acetyl-CoA acyltransferase: HADHB; acetyl-CoA acyltransferase 1: ACAA1.

Further reactions:
- Hexadecanoic acid <=> Palmitoyl-CoA. ATP + Hexadecanoic acid + CoA <=> AMP + Palmitoyl-CoA + Diphosphate (R01280, EC 6.2.1.3). Catalysed by long-chain-fatty-acid---CoA ligase: ACSL1 (128806486), ACSL5 (128811132), ACSL3 (128812264), ACSL4 (128814638), ACSL6 (128814714).
- L-Palmitoylcarnitine => Palmitoyl-CoA. Palmitoyl-CoA + L-Carnitine <=> CoA + L-Palmitoylcarnitine (R01923, EC 2.3.1.21). Catalysed by carnitine O-palmitoyltransferase 1, liver isoform: 128808673; carnitine O-palmitoyltransferase 2: CPT2 (128811698); carnitine O-palmitoyltransferase 1, muscle isoform: CPT1B (128807052).
- Glutaryl-CoA => Crotonoyl-CoA. Glutaryl-CoA + FAD <=> FADH2 + Crotonoyl-CoA + CO2 (R02487, EC 1.3.8.6). Catalysed by glutaryl-CoA dehydrogenase: GCDH (128803038).
- cis,cis-3,6-Dodecadienoyl-CoA <=> trans,cis-Lauro-2,6-dienoyl-CoA (R04756, EC 5.3.3.8). Catalysed by enoyl-CoA hydratase / 3-hydroxyacyl-CoA dehydrogenase / 3,2-trans-enoyl-CoA isomerase: EHHADH.
- Primary alcohol <=> Aldehyde. Primary alcohol + NAD+ <=> Aldehyde + NADH + H+ (R00623, EC 1.1.1.1). Catalysed by S-(hydroxymethyl)glutathione dehydrogenase / alcohol dehydrogenase: 128806683.
- Aldehyde <=> Fatty acid. Aldehyde + NAD+ + H2O <=> Fatty acid + NADH + H+ (R00631, EC 1.2.1.3). Catalysed by aldehyde dehydrogenase family 9 member A1: ALDH9A1 (128811572); aldehyde dehydrogenase family 7 member A1: ALDH7A1 (128821896).
- Fatty acid => omega-Hydroxy fatty acid. Fatty acid + Oxygen + [Reduced NADPH---hemoprotein reductase] <=> omega-Hydroxy fatty acid + [Oxidized NADPH---hemoprotein reductase] + H2O (R01348, EC 1.14.14.80). Catalysed by long-chain fatty acid omega-monooxygenase: 128805952.

Modules complete in this genome:
- beta-Oxidation, acyl-CoA synthesis (M00086)
- beta-Oxidation (M00087)
